Organism: Ascaris suum. Proteins placed by automatic annotation (unreviewed entries).

Other members. Genes: F1KX63

Pathway: isopentenyl diphosphate biosynthesis via mevalonate pathway (isoprenoid biosynthesis) in Ascaris suum.
